Organism: Cucumis sativus
Source: MapMan bin assignment (MapMan store resource 536)

Genes assigned to this bin (1):
- csav3_6g037480

MapMan bin: Coenzyme metabolism > iron-sulfur cluster assembly machinery > plastidial SUF system > transfer phase > assembly factor (COG0354p/IBA57.2)
Identifier: 7.11.1.2.4
Parent bin: Coenzyme metabolism > iron-sulfur cluster assembly machinery > plastidial SUF system > transfer phase
